Clusters of the STRING functional association network
Organism: Populus trichocarpa
Each line gives the genes, then the name.

A0A2K1Y3T8, A0A2K1YBF5, A0A2K1YY92, A0A2K1Z1M6, A0A2K2ARZ2, A0A2K2AZJ7, A0A2K2AZL1, A0A2K2B9B6, A0A2K2B9B7, A0A2K2C1Y7, A0A3N7G625, A0A3N7GKY1, A0A3N7HXQ7, A9P7W8_POPTR, A9P9S3_POPTR, A9PAR0_POPTR, POPTR_T035100, A9PBZ4_POPTR, A9PD73_POPTR, A9PDD3_POPTR, A9PE52_POPTR, A9PGY5_POPTR, B9GKJ1_POPTR, B9GX72_POPTR, B9HSC1_POPTR, B9IQD1_POPTR, B9N4J2_POPTR, B9NAI3_POPTR -> Mixed, incl. Elongation factor, and Translationally controlled tumour protein
A0A2K1YN78, rbcL, A9PFS6_POPTR, A9PHQ1_POPTR, A9PI67_POPTR, B9MUA4_POPTR -> Photorespiration, and Phosphoribulokinase
A0A2K1Y3T8, A0A2K1YBF5, A0A2K1YY92, A0A2K1Z1M6, A0A2K2AZJ7, A0A2K2AZL1, A0A2K2C1Y7, A0A3N7GKY1, A0A3N7HXQ7, A9P7W8_POPTR, A9P9S3_POPTR, A9PAR0_POPTR, POPTR_T035100, A9PBZ4_POPTR, A9PD73_POPTR, A9PDD3_POPTR, A9PE52_POPTR, B9GKJ1_POPTR, B9HSC1_POPTR, B9IQD1_POPTR, B9N4J2_POPTR, B9NAI3_POPTR -> Elongation factor, and Translationally controlled tumour protein
A0A2K1YBF5, A0A2K1YY92, A0A2K1Z1M6, A0A2K2AZJ7, A0A2K2AZL1, A0A2K2C1Y7, A0A3N7HXQ7, A9P7W8_POPTR, A9P9S3_POPTR, A9PAR0_POPTR, A9PBZ4_POPTR, A9PD73_POPTR, A9PDD3_POPTR, A9PE52_POPTR, B9IQD1_POPTR, B9N4J2_POPTR, B9NAI3_POPTR -> Eukaryotic Translation Elongation, and Translationally controlled tumour protein
POPTR_T140600, A0A2K1WXI0, GRX36, A0A2K1XKN6, A0A2K1XYP4, A0A2K1Y8C7, A0A2K1YFT1, A0A2K1Z9H6, A0A2K1ZAD6, A0A2K1ZNR8, A0A2K2A550, A0A2K2AG67, A0A2K2APS3, A0A2K2ASJ0, A0A2K2B406, A0A2K2B8K3, A0A3N7EHD2, A0A3N7EWN9, A0A3N7FA57, A0A3N7G194, A9PAF0_POPTR, A9PDG3_POPTR, A9PDY0_POPTR, A9PEA4_POPTR, A9PG80_POPTR, A9PHC7_POPTR, B9GGS2_POPTR, B9GHG8_POPTR, B9GKY1_POPTR, B9GSW6_POPTR, B9GVK7_POPTR, GRX32, B9H1C6_POPTR, B9H376_POPTR, B9H5K9_POPTR, B9HFB0_POPTR, B9HKI2_POPTR, B9HKQ0_POPTR, B9HVX2_POPTR, B9HVY4_POPTR, B9IA39_POPTR, B9N414_POPTR, B9N5N6_POPTR, B9N9Y6_POPTR, U5GN68_POPTR, U7DZM0_POPTR, U7E1Q2_POPTR -> Iron-sulfur cluster assembly, and BolA protein
POPTR_T140600, A0A2K1WXI0, GRX36, A0A2K1XYP4, A0A2K1Y8C7, A0A2K1YFT1, A0A2K1Z9H6, A0A2K1ZAD6, A0A2K2A550, A0A2K2APS3, A0A2K2ASJ0, A0A3N7EHD2, A0A3N7G194, A9PAF0_POPTR, A9PDG3_POPTR, A9PDY0_POPTR, A9PEA4_POPTR, A9PG80_POPTR, A9PHC7_POPTR, B9GGS2_POPTR, B9GHG8_POPTR, B9GKY1_POPTR, B9GSW6_POPTR, B9GVK7_POPTR, GRX32, B9H376_POPTR, B9H5K9_POPTR, B9HKQ0_POPTR, B9HVX2_POPTR, B9HVY4_POPTR, B9IA39_POPTR, B9N414_POPTR, B9N5N6_POPTR, B9N9Y6_POPTR, U7DZM0_POPTR -> Mitochondrial iron-sulfur cluster biogenesis, and BolA protein
POPTR_T140600, A0A2K1XYP4, A0A2K1Z9H6, A0A2K2A550, A0A3N7G194, A9PDG3_POPTR, A9PDY0_POPTR, A9PEA4_POPTR, A9PG80_POPTR, A9PHC7_POPTR, B9GKY1_POPTR, B9GSW6_POPTR, B9GVK7_POPTR, B9H376_POPTR, B9H5K9_POPTR, B9HKQ0_POPTR, B9HVY4_POPTR, B9N414_POPTR, B9N9Y6_POPTR -> Mitochondrial iron-sulfur cluster biogenesis, and NifU-like domain
A0A2K1YBF5, A0A2K1YY92, A0A2K2AZJ7, A0A2K2AZL1, A0A2K2C1Y7, A0A3N7HXQ7, A9P7W8_POPTR, A9P9S3_POPTR, A9PD73_POPTR, A9PE52_POPTR, B9N4J2_POPTR, B9NAI3_POPTR -> Eukaryotic Translation Elongation, and Translationally controlled tumour protein
POPTR_T140600, A0A2K1XYP4, A0A2K1Z9H6, A0A2K2A550, A9PDG3_POPTR, A9PDY0_POPTR, A9PEA4_POPTR, A9PG80_POPTR, B9GVK7_POPTR, B9H376_POPTR, B9N414_POPTR, B9N9Y6_POPTR -> Mitochondrial iron-sulfur cluster biogenesis, and Cysteine catabolic process
POPTR_T140600, A0A2K1XYP4, A0A2K1Z9H6, A9PEA4_POPTR, B9N9Y6_POPTR -> Mixed, incl. LYRM4, LYR domain, and NifU-like N terminal domain
A0A2K1YBF5, A0A2K1YY92, A0A2K2AZL1, A0A2K2C1Y7, A9P9S3_POPTR, A9PE52_POPTR -> Eukaryotic Translation Elongation, and Translationally controlled tumour protein
GRX36, A0A2K1Y8C7, A0A2K1YFT1, A0A2K2ASJ0, A0A3N7EHD2, A9PAF0_POPTR, B9GGS2_POPTR, B9GHG8_POPTR, GRX32, B9IA39_POPTR, B9N5N6_POPTR -> BolA protein, and Glutaredoxin, PICOT-like
GRX36, A9PAF0_POPTR, B9GGS2_POPTR, B9IA39_POPTR, B9N5N6_POPTR -> BolA protein, and Glutaredoxin, PICOT-like
A0A2K1XKN6, A0A2K1ZNR8, A0A2K2B406, A0A3N7FA57, B9H1C6_POPTR, B9HKI2_POPTR, U5GN68_POPTR, U7E1Q2_POPTR -> SUF system FeS cluster assembly, SufBD, and Mo-molybdopterin cofactor sulfurase activity
POPTR_T149800, A0A2K1X8V8, A0A2K1X8X2, A0A2K1Y6F6, A0A2K2AKK2, A0A2K2ALU0, A0A2K2B1P9, A0A2K2B5X4, A0A2K2BMA0, NBP35, A0A3N7EHD8, A0A3N7EW67, A0A3N7FYX3, A0A3N7GD24, B9GI24_POPTR, B9H3G7_POPTR, B9HD39_POPTR, U5GBT2_POPTR -> Mixed, incl. CIA complex, and MIP18 family
POPTR_T149800, A0A2K1X8V8, A0A2K1X8X2, A0A2K2B1P9, A0A2K2B5X4, A0A2K2BMA0, A0A3N7EHD8, A0A3N7EW67, A0A3N7FYX3, B9GI24_POPTR, B9HD39_POPTR, U5GBT2_POPTR -> CIA complex, and MIP18 family
POPTR_T149800, A0A2K1X8X2, A0A2K2B5X4, A0A3N7EW67, B9GI24_POPTR -> CIA complex, and Iron hydrogenase, large subunit, C-terminal
POPTR_T084000, A0A2K1XLV1, A0A2K2BAF9, A0A2K2BI65, A0A2K2BQS4, LIP1, B9I4Q6_POPTR, LIP1P-1, B9IJZ7_POPTR, LIP1P-2, LIP1-2 -> Protein lipoylation
A0A2K2BI65, A0A2K2BQS4, LIP1, LIP1P-2, LIP1-2 -> Lipoic acid metabolism
A0A2K1WWR7, A0A2K1WZW3, A0A2K1X7P5, A0A2K1XH49, A0A2K1XMI1, A0A2K1Y8C9, A0A2K1YD04, A0A2K1YKN9, A0A2K1ZXV5, A0A2K2ATL9, A0A2K2AV88, A0A2K2BF48, A0A2K2CDE5, A9PF44_POPTR, B9GFU8_POPTR, B9GRL4_POPTR, SuSy3, B9H4D7_POPTR, B9H8W6_POPTR, B9H9N0_POPTR, B9HKI9_POPTR, B9HM68_POPTR, B9HRL0_POPTR, B9I867_POPTR, B9I985_POPTR, B9IIH1_POPTR, B9IKZ7_POPTR, B9N0S5_POPTR, SuSy5, U5FNX9_POPTR, U5GAL7_POPTR, U5GHY0_POPTR -> Sucrose synthase, and Starch biosynthesis
A0A2K1WWR7, A0A2K1X7P5, A0A2K1XH49, A0A2K1XMI1, A0A2K1Y8C9, A0A2K1YD04, A0A2K1YKN9, A0A2K1ZXV5, A0A2K2ATL9, A0A2K2AV88, A0A2K2BF48, A0A2K2CDE5, A9PF44_POPTR, B9GFU8_POPTR, B9GRL4_POPTR, SuSy3, B9H8W6_POPTR, B9HM68_POPTR, B9HRL0_POPTR, B9I985_POPTR, B9N0S5_POPTR, SuSy5, U5FNX9_POPTR, U5GHY0_POPTR -> Sucrose synthase, and Starch biosynthesis
A0A2K1WWR7, A0A2K1X7P5, A0A2K1XH49, A0A2K1XMI1, A0A2K1YD04, A0A2K1YKN9, A0A2K1ZXV5, A0A2K2ATL9, A0A2K2AV88, A0A2K2BF48, A0A2K2CDE5, A9PF44_POPTR, B9GFU8_POPTR, B9GRL4_POPTR, SuSy3, B9H8W6_POPTR, B9I985_POPTR, U5GHY0_POPTR -> Sucrose synthase, and Starch biosynthesis
A0A2K1X7P5, A0A2K1YKN9, A0A2K1ZXV5, A0A2K2CDE5, A9PF44_POPTR, SuSy3, B9I985_POPTR -> NDP-glucose-starch glucosyltransferase activity, and Sucrose synthase
A0A2K1XMI1, A0A2K1YD04, A0A2K2ATL9, A0A2K2BF48, B9H8W6_POPTR, U5GHY0_POPTR -> Phosphoglucomutase, and UTP-monosaccharide-1-phosphate uridylyltransferase activity
A0A2K1WZW3, B9H9N0_POPTR, B9HKI9_POPTR, B9I867_POPTR, B9IIH1_POPTR, B9IKZ7_POPTR -> Sucrose phosphatase-like domain
A0A2K1X118, A0A2K1X528, A0A2K1X5J4, A0A2K1X9U9, A0A2K1XGC4, A0A2K1YUW4, A0A2K1YYW0, A0A2K1ZGF6, A0A2K1ZW06, A0A2K1ZY76, A0A2K2A0J5, A0A2K2AM99, A0A2K2ANF6, A0A2K2AQ00, A0A2K2BGH9, A0A2K2BME5, A0A2K2BMK8, A0A2K2C8Q8, A0A3N7EFM7, A0A3N7EIP4, A0A3N7EIT9, A0A3N7FDI1, A0A3N7FIK6, A0A3N7GHJ1, A0A3N7HJM9, B9GQ54_POPTR, B9HFX9_POPTR, B9HP81_POPTR, B9IN05_POPTR, U5FIN5_POPTR -> Mixed, incl. Alpha amylase, catalytic domain, and Glycogen (starch) synthase activity
A0A2K1X5J4, A0A2K1X9U9, A0A2K1XGC4, A0A2K1YUW4, A0A2K1YYW0, A0A2K1ZW06, A0A2K1ZY76, A0A2K2A0J5, A0A2K2AM99, A0A2K2ANF6, A0A2K2AQ00, A0A2K2BGH9, A0A2K2BME5, A0A2K2BMK8, A0A2K2C8Q8, A0A3N7EFM7, A0A3N7EIP4, A0A3N7EIT9, A0A3N7FIK6, A0A3N7HJM9, B9GQ54_POPTR, B9HFX9_POPTR, B9HP81_POPTR, B9IN05_POPTR -> Mixed, incl. Glycoside hydrolase, family 13, N-terminal, and Carbohydrate phosphorylase
A0A2K1X5J4, A0A2K1X9U9, A0A2K1XGC4, A0A2K1YUW4, A0A2K1ZW06, A0A2K1ZY76, A0A2K2A0J5, A0A2K2AM99, A0A2K2ANF6, A0A2K2AQ00, A0A2K2BGH9, A0A2K2BME5, A0A2K2BMK8, A0A3N7EIP4, B9GQ54_POPTR, B9HFX9_POPTR, B9HP81_POPTR, B9IN05_POPTR -> Alpha amylase, catalytic domain, and 4-alpha-glucanotransferase
A0A2K1X5J4, A0A2K1X9U9, A0A2K1YUW4, A0A2K1ZW06, A0A2K2A0J5, A0A2K2AM99, A0A2K2ANF6, A0A2K2AQ00, A0A2K2BGH9, A0A3N7EIP4, B9GQ54_POPTR, B9HFX9_POPTR, B9HP81_POPTR -> Alpha amylase, catalytic domain, and 4-alpha-glucanotransferase
A0A2K1X5J4, A0A2K1X9U9, A0A2K1YUW4, A0A2K2AM99, B9HFX9_POPTR, B9HP81_POPTR -> 4-alpha-glucanotransferase, and Glycogen/starch/alpha-glucan phosphorylase
A0A2K1ZW06, A0A2K2AQ00, A0A2K2BGH9, A0A3N7EIP4, B9GQ54_POPTR -> Alpha amylase, catalytic domain, and DPE2, CBM20 domain 2
A0A2K1YYW0, A0A2K2C8Q8, A0A3N7EIT9, A0A3N7FIK6, A0A3N7HJM9 -> Amylopectin metabolic process, and Pullulanase activity
A0A2K1WQI7, A0A2K1XCE0, A0A2K1XM38, A0A2K1XMH0, A0A2K1XTB1, A0A2K1YKT9, A0A2K1YKU4, A0A2K1YRA8, A0A2K2A6L3, A0A2K2ARY3, A0A2K2BHY1, A0A2K2CD47, A0A3N7G344, A0A3N7GLQ6, A0A3N7HZD4, B9GGN1_POPTR, B9GI36_POPTR, B9GVI2_POPTR, B9HH42_POPTR, B9I4E4_POPTR, B9I4E5_POPTR, B9I4G8_POPTR -> Mixed, incl. Hexokinase activity, and Glycosyl hydrolases family 32
A0A2K1WQI7, A0A2K1XM38, A0A2K1XTB1, A0A2K2A6L3, A0A2K2ARY3, A0A3N7HZD4, B9GGN1_POPTR, B9GI36_POPTR, B9HH42_POPTR, B9I4E4_POPTR, B9I4E5_POPTR -> Hexokinase activity, and Sorbitol dehydrogenase-like
A0A2K2ARY3, A0A3N7HZD4, B9GGN1_POPTR, B9GI36_POPTR, B9I4E4_POPTR, B9I4E5_POPTR -> Sorbitol dehydrogenase-like, and Hexokinase activity
A0A2K1YKT9, A0A2K1YKU4, A0A2K1YRA8, A0A2K2BHY1, A0A2K2CD47, A0A3N7GLQ6 -> Glycosyl hydrolases family 31, conserved site, and Alpha-amylase C-terminal beta-sheet domain
A0A2K1XE78, A0A2K1YBD2, A0A2K1Z2Q1, A0A2K1ZAY7, A0A3N7EI73, B9GRJ5_POPTR, B9HCL9_POPTR, B9HLK9_POPTR, B9HM22_POPTR, B9HTY7_POPTR, B9I1S8_POPTR, B9IG61_POPTR, B9NBL4_POPTR -> Mixed, incl. Digestion of dietary carbohydrate, and Glycosyl-transferase family 4
A0A2K1YBD2, A0A2K1Z2Q1, B9HLK9_POPTR, B9HTY7_POPTR, B9I1S8_POPTR, B9IG61_POPTR, B9NBL4_POPTR -> Mixed, incl. ALG11 mannosyltransferase, and Mannosyltransferase ALG2
POPTR_T159300, A0A2K1XIR3, A0A2K1XM45, A0A2K1XRU2, A0A2K1ZRK7, A0A2K2AD40, A0A2K2AHR7, A0A2K2BG71, A0A2K2BJ36, A0A2K2BUK2, A0A2K2BWE3, A0A2K2CAC7, A0A3N7F547, A0A3N7FC13, A0A3N7FSC2, A0A3N7G3B2, B9GVI1_POPTR, B9GXU3_POPTR, B9GXU4_POPTR, B9GZA1_POPTR, B9H2B9_POPTR, B9H2E7_POPTR, B9H8H7_POPTR, B9HBG7_POPTR, B9HBP3_POPTR, B9HJI1_POPTR, B9HVT8_POPTR, B9I078_POPTR, B9I1H4_POPTR, B9I2T7_POPTR, B9I381_POPTR, B9I4N1_POPTR, B9IEP7_POPTR, B9IM50_POPTR, B9IM76_POPTR, U5GN11_POPTR -> Trehalose-phosphatase, and Trehalase
A0A2K1XIR3, A0A2K1XM45, A0A2K1XRU2, A0A2K1ZRK7, A0A2K2AD40, A0A2K2BG71, A0A2K2BJ36, A0A2K2BUK2, A0A2K2BWE3, A0A2K2CAC7, A0A3N7FSC2, A0A3N7G3B2, B9GVI1_POPTR, B9GXU3_POPTR, B9GXU4_POPTR, B9GZA1_POPTR, B9H2B9_POPTR, B9H2E7_POPTR, B9HBG7_POPTR, B9HBP3_POPTR, B9HJI1_POPTR, B9HVT8_POPTR, B9I078_POPTR, B9I1H4_POPTR, B9I2T7_POPTR, B9I381_POPTR, B9I4N1_POPTR, B9IEP7_POPTR, B9IM50_POPTR, B9IM76_POPTR, U5GN11_POPTR -> Trehalose-phosphatase, and Trehalase
